Organism: Rhizobium aethiopicum. Proteins placed by automatic annotation (unreviewed entries).

Other members. Genes: efp (GGD53_001274, A0A7W6Q749)

Pathway: polypeptide chain elongation (protein biosynthesis) in Rhizobium aethiopicum.
